MapMan bin: Amino acid metabolism > biosynthesis > aspartate family > aspartate-derived amino acids > isoleucine > methionine gamma-lyase
Species: Malus domestica
Database: MapMan bin assignment (PLAZA 5.0)
Identifier: 4.1.2.2.8.2
Parent bin: Amino acid metabolism > biosynthesis > aspartate family > aspartate-derived amino acids > isoleucine

Genes assigned to this bin (4):
MD11G1108600, MD06G1118700, MD10G1269200, MD14G1126800
